Organism: Amycolatopsis alba DSM 44262. Proteins placed by automatic annotation (unreviewed entries).

Sub-pathway: S-adenosylmethioninamine from S-adenosyl-L-methionine
Step 1 of 1: adenosylmethionine decarboxylase (EC 4.1.1.50). Genes: speD (CFP75_14445, A0A229RXG9)
  S-adenosyl-L-methionine + H(+) = S-adenosyl 3-(methylsulfanyl)propylamine + CO2 [RHEA:15981]

Pathway: S-adenosylmethioninamine biosynthesis (amine and polyamine biosynthesis) in Amycolatopsis alba DSM 44262.
